EMBL GEMs Desulfovibrio inopinatus DSM 10711: Central Metabolism
Organism: Desulfovibrio inopinatus DSM 10711
4 reactions and 7 genes.
The model file names no subsystems; reactions are grouped by the subsystem or pathway that their identifiers have in BiGG, VMH, KEGG or MetaCyc, so a group may be only a fragment of its pathway.

1. Glycerol-3-phosphate dehydrogenase (FAD) (G3PD), EC 1.1.99.5
   FAD + Glycerol 3-phosphate => Dihydroxyacetone phosphate + FADH2  (cytosol)
   Genes: WP_084448393.1

2. Gamma-hydroxybutyrate dehydrogenase (NADPH) (GHBDHy), EC 1.1.1.-, 1.1.1.
   H+ + NADPH + Succinic semialdehyde <=> Gamma-hydroxybutyrate + NADP+  (cytosol)
   Genes: WP_027185480.1

3. Inositol 2-dehydrogenase (INS2D), EC 1.1.1.18
   Myo-Inositol + NAD+ => H+ + NADH + 2-Inosose  (cytosol)
   Genes: WP_084448608.1

4. 2-ketoglutarate ferredoxin oxidoreductase (OOR2r)
   2-Oxoglutarate + CoA + Ferredoxin (oxidized form 4:2) => CO2 + H+ + Succinyl-CoA + Ferredoxin (reduced form 4:2)  (cytosol)
   Genes: WP_027182837.1 and WP_034640139.1 and WP_034640347.1 and WP_084448298.1

Genes: WP_084448393.1, WP_027185480.1, WP_084448608.1, WP_027182837.1, WP_034640139.1, WP_034640347.1, WP_084448298.1